Organism: Thermovibrio ammonificans HB-1, genome GCF_000185805.1 (Aquificota); 9 of 11 orthologous groups of one pathway present.

- IlvB, Acetolactate synthase large subunit (COG0028; EC 2.2.1.6): THEAM_RS02375 (WP_013537219.1, 579 aa)
  2 pyruvate + H(+) = (2S)-2-acetolactate + CO2
- IlvH, Acetolactate synthase small subunit (COG0440; EC 2.2.1.6): THEAM_RS02370 (WP_013537218.1, 172 aa)
  2 pyruvate + H(+) = (2S)-2-acetolactate + CO2
- IlvC, Ketol-acid reductoisomerase (COG0059; EC 1.1.1.86): THEAM_RS02365 (WP_013537217.1, 335 aa)
  (1) (2R)-2,3-dihydroxy-3-methylbutanoate + NADP(+) = (2S)-2-acetolactate + NADPH + H(+). (2) (2R,3R)-2,3-dihydroxy-3-methylpentanoate + NADP(+) = (S)-2-ethyl-2-hydroxy-3-oxobutanoate + NADPH + H(+)
- IlvD, Dihydroxyacid dehydratase (COG0129; EC 4.2.1.9): THEAM_RS02735 (WP_013537292.1, 550 aa)
  (2R)-2,3-dihydroxy-3-methylbutanoate = 3-methyl-2-oxobutanoate + H2O
- LeuA, Isopropylmalate synthase (COG0119; EC 2.3.3.13): THEAM_RS01280 (WP_013537009.1, 511 aa), THEAM_RS01920 (WP_013537132.1, 534 aa)
  3-methyl-2-oxobutanoate + acetyl-CoA + H2O = (2S)-2-isopropylmalate + CoA + H(+)
- LeuC, 3-isopropylmalate dehydratase large subunit (COG0065; EC 4.2.1.33): THEAM_RS01035 (WP_013536960.1, 423 aa)
  (2R,3S)-3-isopropylmalate = (2S)-2-isopropylmalate
- LeuD, 3-isopropylmalate dehydratase small subunit (COG0066; EC 4.2.1.33): THEAM_RS01800 (WP_013537106.1, 167 aa)
  (2R,3S)-3-isopropylmalate = (2S)-2-isopropylmalate
- IlvE, Branched-chain amino acid aminotransferase (COG0115; EC 2.6.1.42): THEAM_RS04250 (WP_013537595.1, 237 aa), THEAM_RS05500 (WP_013537848.1, 304 aa)
  L-leucine + 2-oxoglutarate = 4-methyl-2-oxopentanoate + L-glutamate
- AspB, Alanine aminotransferase (COG0436; EC 2.6.1.2): THEAM_RS00985 (WP_013536950.1, 406 aa), THEAM_RS02845 (WP_013537316.1, 369 aa), THEAM_RS02990 (WP_013537347.1, 387 aa), THEAM_RS03435 (WP_013537432.1, 395 aa)
  L-alanine + 2-oxoglutarate = pyruvate + L-glutamate
Not found in this genome: IlvA (COG1171), TyrB (COG1448)

Pathway or system: Isoleucine, leucine, valine biosynthesis.
